Organism: Davidia involucrata
Source: MapMan bin assignment (PLAZA 5.0)

Genes assigned to this bin (1):
- Dinv22934

MapMan bin: RNA processing > RNA 3'-end processing > mRNA polyadenylation > Cleavage and Polyadenylation Specificity Factor (CPSF) complex > component CPSF160/Yhh1
Identifier: 16.3.1.2.1
Parent bin: RNA processing > RNA 3'-end processing > mRNA polyadenylation > Cleavage and Polyadenylation Specificity Factor (CPSF) complex
